Gluconeogenesis in Listeria grandensis FSL F6-0971

Class: Carbohydrate biosynthesis. Proteins placed by automatic annotation (unreviewed entries).

Member: fructose-bisphosphatase (EC 3.1.3.11). Genes: fbp (PGRAN_04391, W7BAY8)
  beta-D-fructose 1,6-bisphosphate + H2O = beta-D-fructose 6-phosphate + phosphate [RHEA:11064]
Member: glucose-6-phosphate isomerase (EC 5.3.1.9). Genes: pgi (PGRAN_12691, W7BQL4)
  alpha-D-glucose 6-phosphate = beta-D-fructose 6-phosphate [RHEA:11816]
Member: triose-phosphate isomerase (EC 5.3.1.1). Genes: tpiA (PGRAN_12926, W7BH23)
  D-glyceraldehyde 3-phosphate = dihydroxyacetone phosphate [RHEA:18585]
Member: L-serine ammonia-lyase (EC 4.3.1.17). Genes: PGRAN_02075 (W7BWE6)
  L-serine = pyruvate + NH4(+) [RHEA:19169]
